Folate transport and metabolism - Vagococcus xieshaowenii
KEGG pathway vac04981
Organism: Vagococcus xieshaowenii (Prokaryotes > Bacteria > Bacilli > Vagococcus)
Derived from the reference map by orthology, which does not show that the pathway is active here.
Only part of this genome's gene assignments is listed here.
Class: Organismal Systems > Digestive system

## Genes
* E4Z98_04975: thymidylate synthase [K00560; EC 2.1.1.45]
